MapMan bin: Cell cycle organisation > mitosis and meiosis > sister chromatid separation > cohesin regulator complex > mitotic-specific Kleisin-type component SCC1
Species: Davidia involucrata
Database: MapMan bin assignment (PLAZA 5.0)
Identifier: 13.3.4.1.3
Parent bin: Cell cycle organisation > mitosis and meiosis > sister chromatid separation > cohesin regulator complex

Genes assigned to this bin (6):
Dinv43475, Dinv00376, Dinv33362, Dinv25676, Dinv43910, Dinv17147
